RNA biosynthesis > RNA polymerase II-dependent transcription > transcription co-activation > SAGA complex > HAT histone acetyltransferase module > component ADA2
Brassica napus, MapMan bin assignment (PLAZA 5.0)

Identifier: 15.3.4.3.1.2
Parent bin: RNA biosynthesis > RNA polymerase II-dependent transcription > transcription co-activation > SAGA complex > HAT histone acetyltransferase module

Genes assigned to this bin (6):
C05p59580, A03p49800, C01p26480, A08p12210, C07p47860, A05p40480
